D-alanine biosynthesis in Roseivivax sediminis

Class: Amino-acid biosynthesis. Proteins placed by automatic annotation (unreviewed entries).

Sub-pathway: D-alanine from L-alanine
Step 1 of 1: alanine racemase (EC 5.1.1.1). Genes: SAMN04515678_10731 (A0A1I1YFX2)
  L-alanine = D-alanine [RHEA:20249]
